# RNA biosynthesis > RNA polymerase III-dependent transcription > regulatory protein (MAF1)

Organism: Quercus lobata
Source: MapMan bin assignment (PLAZA 5.0)

Genes assigned to this bin (1):
- QL01p002347

Identifier: 15.4.7
Parent bin: RNA biosynthesis > RNA polymerase III-dependent transcription
